MapMan bin: Photosynthesis > photophosphorylation > photosystem II > assembly > assembly factor (LTO1)
Species: Triticum turgidum
Database: MapMan bin assignment (PLAZA 5.0)
Identifier: 1.1.1.3.18
Parent bin: Photosynthesis > photophosphorylation > photosystem II > assembly

Genes assigned to this bin (2):
- TRITD4Bv1G185480
- TRITD5Av1G239870
